A KEGG organism pathway
Organism: Anaerostipes rhamnosivorans (Prokaryotes > Bacteria > Clostridia > Anaerostipes)
Derived from the reference map by orthology, which does not show that the pathway is active here.

## Reaction sequence 1
1) Chorismate => Anthranilate. Chorismate + Ammonia <=> Anthranilate + Pyruvate + H2O (R00985, EC 4.1.3.27). Catalysed by anthranilate synthase component I: AR1Y2_2832; anthranilate synthase/phosphoribosyltransferase: AR1Y2_2831. Alternatively: Chorismate + L-Glutamine <=> Anthranilate + Pyruvate + L-Glutamate (R00986, EC 4.1.3.27). Catalysed by anthranilate synthase component I: AR1Y2_2832; anthranilate synthase/phosphoribosyltransferase: AR1Y2_2831.
2) Anthranilate <=> N-(5-Phospho-D-ribosyl)anthranilate. N-(5-Phospho-D-ribosyl)anthranilate + Diphosphate <=> Anthranilate + 5-Phospho-alpha-D-ribose 1-diphosphate (R01073, EC 2.4.2.18). Catalysed by anthranilate synthase/phosphoribosyltransferase: AR1Y2_2831.
3) N-(5-Phospho-D-ribosyl)anthranilate <=> 1-(2-Carboxyphenylamino)-1-deoxy-D-ribulose 5-phosphate (R03509, EC 5.3.1.24). Catalysed by phosphoribosylanthranilate isomerase: AR1Y2_1678, AR1Y2_2829.
4) 1-(2-Carboxyphenylamino)-1-deoxy-D-ribulose 5-phosphate <=> Indoleglycerol phosphate. 1-(2-Carboxyphenylamino)-1-deoxy-D-ribulose 5-phosphate <=> Indoleglycerol phosphate + CO2 + H2O (R03508, EC 4.1.1.48). Catalysed by indole-3-glycerol phosphate synthase: AR1Y2_2830.
5) Indoleglycerol phosphate <=> L-Tryptophan. L-Serine + Indoleglycerol phosphate <=> L-Tryptophan + D-Glyceraldehyde 3-phosphate + H2O (R02722, EC 4.2.1.20). Catalysed by tryptophan synthase alpha chain: AR1Y2_2827, AR1Y2_3343; tryptophan synthase beta chain: AR1Y2_2828; tryptophan synthase beta chain: AR1Y2_1661.

## Reaction sequence 2 (genes listed for only part of it)
1) Phosphoenolpyruvate + D-Erythrose 4-phosphate => 2-Dehydro-3-deoxy-D-arabino-heptonate 7-phosphate. Phosphoenolpyruvate + D-Erythrose 4-phosphate + H2O <=> 2-Dehydro-3-deoxy-D-arabino-heptonate 7-phosphate + Orthophosphate (R01826, EC 2.5.1.54). Catalysed by 3-deoxy-7-phosphoheptulonate synthase: AR1Y2_0896; 3-deoxy-7-phosphoheptulonate synthase: AR1Y2_0288.
2) 2-Dehydro-3-deoxy-D-arabino-heptonate 7-phosphate => 3-Dehydroquinate. 2-Dehydro-3-deoxy-D-arabino-heptonate 7-phosphate <=> 3-Dehydroquinate + Orthophosphate (R03083, EC 4.2.3.4). Catalysed by 3-dehydroquinate synthase: AR1Y2_2288.
3) 3-Dehydroquinate <=> 3-Dehydroshikimate. 3-Dehydroquinate <=> 3-Dehydroshikimate + H2O (R03084, EC 4.2.1.10). Catalysed by 3-dehydroquinate dehydratase I: AR1Y2_1549, AR1Y2_1552; 3-dehydroquinate dehydratase II: AR1Y2_1564.
4) 3-Dehydroshikimate <=> Shikimate. Reaction R02413. No gene is listed for this step.
5) Shikimate => Shikimate 3-phosphate. ATP + Shikimate <=> ADP + Shikimate 3-phosphate (R02412, EC 2.7.1.71). Catalysed by shikimate kinase: AR1Y2_1570, AR1Y2_3324.
6) Shikimate 3-phosphate <=> 5-O-(1-Carboxyvinyl)-3-phosphoshikimate. Phosphoenolpyruvate + Shikimate 3-phosphate <=> Orthophosphate + 5-O-(1-Carboxyvinyl)-3-phosphoshikimate (R03460, EC 2.5.1.19). Catalysed by 3-phosphoshikimate 1-carboxyvinyltransferase: AR1Y2_1130.
7) 5-O-(1-Carboxyvinyl)-3-phosphoshikimate => Chorismate. 5-O-(1-Carboxyvinyl)-3-phosphoshikimate <=> Chorismate + Orthophosphate (R01714, EC 4.2.3.5). Catalysed by chorismate synthase: AR1Y2_0913.

## Reaction sequence 3
1) Chorismate <=> Prephenate (R01715, EC 5.4.99.5). Catalysed by chorismate mutase: AR1Y2_3159; chorismate mutase / prephenate dehydratase: AR1Y2_0773.
2) Prephenate => Phenylpyruvate. Prephenate <=> Phenylpyruvate + H2O + CO2 (R01373, EC 4.2.1.51). Catalysed by chorismate mutase / prephenate dehydratase: AR1Y2_0773.
3) Phenylpyruvate <=> L-Phenylalanine. L-Phenylalanine + 2-Oxoglutarate <=> Phenylpyruvate + L-Glutamate (R00694, EC 2.6.1.1, 2.6.1.9). Catalysed by histidinol-phosphate aminotransferase: AR1Y2_2731; aspartate aminotransferase: AR1Y2_2732.

## Reaction sequence 4
1) Chorismate <=> Prephenate. Reaction R01715 (AR1Y2_3159, AR1Y2_0773), as in step 1 of reaction sequence 3.
2) Prephenate <=> 3-(4-Hydroxyphenyl)pyruvate. Prephenate + NAD+ <=> 3-(4-Hydroxyphenyl)pyruvate + CO2 + NADH + H+ (R01728, EC 1.3.1.12). Catalysed by prephenate dehydrogenase: AR1Y2_1129.
3) 3-(4-Hydroxyphenyl)pyruvate <=> L-Tyrosine. L-Tyrosine + 2-Oxoglutarate <=> 3-(4-Hydroxyphenyl)pyruvate + L-Glutamate (R00734, EC 2.6.1.1, 2.6.1.9). Catalysed by histidinol-phosphate aminotransferase: AR1Y2_2731; aspartate aminotransferase: AR1Y2_2732.

## Further reactions
L-Arogenate => L-Phenylalanine. L-Arogenate <=> L-Phenylalanine + H2O + CO2 (R00691, EC 4.2.1.51). Catalysed by chorismate mutase / prephenate dehydratase: AR1Y2_0773.
Indoleglycerol phosphate <=> Indole. Indoleglycerol phosphate <=> Indole + D-Glyceraldehyde 3-phosphate (R02340, EC 4.2.1.20). Catalysed by tryptophan synthase alpha chain: AR1Y2_2827, AR1Y2_3343; tryptophan synthase beta chain: AR1Y2_2828; tryptophan synthase beta chain: AR1Y2_1661.
Indole => L-Tryptophan. L-Serine + Indole <=> L-Tryptophan + H2O (R00674, EC 4.2.1.20). Catalysed by tryptophan synthase alpha chain: AR1Y2_2827, AR1Y2_3343; tryptophan synthase beta chain: AR1Y2_2828; tryptophan synthase beta chain: AR1Y2_1661.

The pathway described above: Phenylalanine, tyrosine and tryptophan biosynthesis - Anaerostipes rhamnosivorans
KEGG pathway arf00400
Class: Metabolism > Amino acid metabolism

## Modules complete in this genome
Tryptophan biosynthesis, chorismate => tryptophan (M00023)
